A KEGG organism pathway
Organism: Thermodesulfovibrio autotrophicus (Prokaryotes > Bacteria > Nitrospirota > Thermodesulfovibrio)
Genes are placed on KEGG's reference pathway by orthology. The organism may not use every step.

Reaction sequence 1 (genes listed for only part of it)
Step 1: Chorismate => 3-[(1-Carboxyvinyl)oxy]benzoate. Chorismate <=> 3-[(1-Carboxyvinyl)oxy]benzoate + H2O (R10666, EC 4.2.1.151). Catalysed by chorismate dehydratase: V4D30_09350.
Step 2: 3-[(1-Carboxyvinyl)oxy]benzoate => 6-Amino-6-deoxyfutalosine. S-Adenosyl-L-methionine + 3-[(1-Carboxyvinyl)oxy]benzoate + H2O <=> 6-Amino-6-deoxyfutalosine + L-Methionine + HCO3- (R10667, EC 2.5.1.120). Catalysed by aminodeoxyfutalosine synthase: mqnE (V4D30_09385).
Step 3: 6-Amino-6-deoxyfutalosine => Futalosine. Reaction R10695. No gene is listed for this step.
Step 4: Futalosine => Dehypoxanthine futalosine. Futalosine + H2O <=> Dehypoxanthine futalosine + Hypoxanthine (R08587, EC 3.2.2.26). Catalysed by futalosine hydrolase: V4D30_03835.
Step 5: Dehypoxanthine futalosine => Cyclic dehypoxanthine futalosine. Dehypoxanthine futalosine + S-Adenosyl-L-methionine <=> Cyclic dehypoxanthine futalosine + 5'-Deoxyadenosine + L-Methionine (R08588, EC 1.21.98.1). Catalysed by cyclic dehypoxanthinyl futalosine synthase: mqnC (V4D30_09380).
Step 6: Cyclic dehypoxanthine futalosine => 1,4-Dihydroxy-6-naphthoate. Cyclic dehypoxanthine futalosine <=> 1,4-Dihydroxy-6-naphthoate + Glycerone (R08589, EC 4.1.99.29). Catalysed by 5,8-dihydroxy-2-naphthoate synthase: V4D30_05270.

Further reactions
* 4-Hydroxybenzoate + all-trans-Polyprenyl diphosphate => 4-Hydroxy-3-polyprenylbenzoate. all-trans-Polyprenyl diphosphate + 4-Hydroxybenzoate <=> 4-Hydroxy-3-polyprenylbenzoate + Diphosphate (R05000, EC 2.5.1.39). Catalysed by 4-hydroxybenzoate polyprenyltransferase: V4D30_03325.
* 2-Methoxy-6-all-trans-polyprenyl-1,4-benzoquinol => 5-Methoxy-2-methyl-3-(all-trans-polyprenyl)benzene-1,4-diol. S-Adenosyl-L-methionine + 2-Methoxy-6-all-trans-polyprenyl-1,4-benzoquinol <=> S-Adenosyl-L-homocysteine + 5-Methoxy-2-methyl-3-(all-trans-polyprenyl)benzene-1,4-diol (R09737, EC 2.1.1.201). Catalysed by demethylmenaquinone methyltransferase / 2-methoxy-6-polyprenyl-1,4-benzoquinol methylase: V4D30_07860.
* Demethylmenaquinol => Menaquinol. Demethylmenaquinol + S-Adenosyl-L-methionine <=> Menaquinol + S-Adenosyl-L-homocysteine (R09736, EC 2.1.1.163). Catalysed by demethylmenaquinone methyltransferase / 2-methoxy-6-polyprenyl-1,4-benzoquinol methylase: V4D30_07860.
* 4-Hydroxy-3-polyprenylbenzoate => 2-Polyprenylphenol. 2-Polyprenylphenol + CO2 <=> 4-Hydroxy-3-polyprenylbenzoate (R04985, EC 4.1.1.98). Catalysed by 4-hydroxy-3-polyprenylbenzoate decarboxylase: V4D30_06360; flavin prenyltransferase: V4D30_01705.
* Phylloquinone => Phylloquinol. Phylloquinone + NADH + H+ <=> Phylloquinol + NAD+ (R03816, EC 1.6.5.2). Catalysed by NAD(P)H dehydrogenase (quinone): wrbA (V4D30_02355).
* Menaquinone => Menaquinol. Menaquinone + H+ + NADH <=> Menaquinol + NAD+ (R02964, EC 1.6.5.2). Catalysed by NAD(P)H dehydrogenase (quinone): wrbA.
* 2-Polyprenyl-6-methoxy-1,4-benzoquinone + S-Adenosyl-L-methionine <=> 2-Polyprenyl-3-methyl-6-methoxy-1,4-benzoquinone + S-Adenosyl-L-homocysteine (R08774). Catalysed by demethylmenaquinone methyltransferase / 2-methoxy-6-polyprenyl-1,4-benzoquinol methylase: V4D30_07860.

Name of this pathway: Ubiquinone and other terpenoid-quinone biosynthesis - Thermodesulfovibrio autotrophicus
KEGG pathway taut00130
Class: Metabolism > Metabolism of cofactors and vitamins

Ubiquinone (UQ), also called coenzyme Q, and plastoquinone (PQ) are electron carriers in oxidative phosphorylation and photosynthesis, respectively. The quinoid nucleus of ubiquinone is derived from the shikimate pathway; 4-hydroxybenzoate is directly formed from chorismate in bacteria, while it can be formed from either chorismate or tyrosine in yeast. The following biosynthesis of terpenoid moiety involves reactions of prenylation, decarboxylation, and three hydroxylations alternating with three methylations. The order of these reactions are somewhat different between bacteria and yeast. Phylloquinone (vitamin K1), menaquinone (vitamin K2), and tocopherol (vitamin E) are fat-soluble vitamins. Phylloquinone is a compound present in all photosynthetic plants serving as a cofactor for photosystem I-mediated electron transport. Menaquinone is an obligatory component of the electron-transfer pathway in bacteria.
